# Protein biosynthesis > translation initiation > Pre-Initiation Complex (PIC) module > eIF2 Met-tRNA binding factor activity > activating factor (eIF5)  of eIF2-GTP hydrolysis

Organism: Arabidopsis thaliana
Source: MapMan bin assignment (MapMan store resource 532)

Genes assigned to this bin (2):
- AT1G36730 (Translation initiation factor IF2/IF5)
- AT1G77840 (Translation initiation factor IF2/IF5)

Identifier: 17.3.1.2.2
Parent bin: Protein biosynthesis > translation initiation > Pre-Initiation Complex (PIC) module > eIF2 Met-tRNA binding factor activity
